# RNA polymerase - Phytobacter diazotrophicus
KEGG pathway pdz03020
Organism: Phytobacter diazotrophicus (Prokaryotes > Bacteria > Enterobacteria > Phytobacter)
The steps and any description are KEGG's general ones. This genome's genes are matched to them by orthology.
Class: Genetic Information Processing > Transcription

Genes
  rpoB (HHA33_00840): DNA-directed RNA polymerase subunit beta [K03043; EC 2.7.7.6]
  rpoC (HHA33_00835): DNA-directed RNA polymerase subunit beta' [K03046; EC 2.7.7.6]
  rpoA (HHA33_04650): DNA-directed RNA polymerase subunit alpha [K03040; EC 2.7.7.6]
  rpoZ (HHA33_02700): DNA-directed RNA polymerase subunit omega [K03060; EC 2.7.7.6]
